Organism: Chenopodium quinoa
Source: MapMan bin assignment (MapMan store resource 546)

Insertase (5):
aur62023535-ra, aur62004481-ra, aur62023472-ra, aur62019837-ra, aur62010838-ra

MapMan bin: Protein translocation > mitochondrion > inner mitochondrion membrane presequence-dependent insertion system
Identifier: 23.2.5
Parent bin: Protein translocation > mitochondrion
Child terms with annotated genes: Protein translocation > mitochondrion > inner mitochondrion membrane presequence-dependent insertion system > membrane insertase (Oxa1) (5)
